Tetrahydrofolate interconversion in Mus spicilegus

Class: One-carbon metabolism. Proteins placed by automatic annotation (unreviewed entries).

Member: glycine hydroxymethyltransferase (EC 2.1.2.1). Genes: ENSMSIG00000002744.1 (A0A8C6GA33), ENSMSIG00000021407.1 (A0A8C6HSQ0)
  (6R)-5,10-methylene-5,6,7,8-tetrahydrofolate + glycine + H2O = (6S)-5,6,7,8-tetrahydrofolate + L-serine [RHEA:15481]
Member: methylenetetrahydrofolate reductase (NADPH) (EC 1.5.1.53); methylenetetrahydrofolate reductase [NAD(P)H] (EC 1.5.1.20). Genes: ENSMSIG00000011288.1 (A0A8C6MU37)
  (6S)-5-methyl-5,6,7,8-tetrahydrofolate + NADP(+) = (6R)-5,10-methylene-5,6,7,8-tetrahydrofolate + NADPH + H(+) [RHEA:19817]
Member: formate--tetrahydrofolate ligase (EC 6.3.4.3). Genes: ENSMSIG00000029009.1 (A0A8C6N4H8)
  (6S)-5,6,7,8-tetrahydrofolate + formate + ATP = (6R)-10-formyltetrahydrofolate + ADP + phosphate [RHEA:20221]
Member: methylenetetrahydrofolate dehydrogenase (NADP(+)) (EC 1.5.1.5); methenyltetrahydrofolate cyclohydrolase (EC 3.5.4.9); formate--tetrahydrofolate ligase (EC 6.3.4.3). Genes: ENSMSIG00000010741.1 (A0A8C6GWI5)
  (6R)-5,10-methylene-5,6,7,8-tetrahydrofolate + NADP(+) = (6R)-5,10-methenyltetrahydrofolate + NADPH [RHEA:22812]
  (6R)-5,10-methenyltetrahydrofolate + H2O = (6R)-10-formyltetrahydrofolate + H(+) [RHEA:23700]
  (6S)-5,6,7,8-tetrahydrofolate + formate + ATP = (6R)-10-formyltetrahydrofolate + ADP + phosphate [RHEA:20221]
Other members. Genes: ENSMSIG00000016448.1 (A0A8C6HC71)
